beta-Alanine metabolism - Candidatus Electrothrix laxa
KEGG pathway elax00410
Organism: Candidatus Electrothrix laxa (Prokaryotes > Bacteria > Thermodesulfobacteriota > Electrothrix)
Genes are placed on KEGG's reference pathway by orthology. The organism may not use every step.
Only part of this genome's gene assignments is listed here.
Class: Metabolism > Metabolism of other amino acids

[Reactions]
- beta-Alanine => Pantothenate. ATP + (R)-Pantoate + beta-Alanine <=> AMP + Diphosphate + Pantothenate (R02473, EC 6.3.2.1). Catalysed by pantoate--beta-alanine ligase: panC (KKHLCK_06040).
